Organism: Streptomyces mutabilis. Proteins placed by automatic annotation (unreviewed entries).

Member: N-acylneuraminate cytidylyltransferase (EC 2.7.7.43). Genes: FM21_25125 (A0A086MYU1)
  an N-acylneuraminate + CTP = a CMP-N-acyl-beta-neuraminate + diphosphate [RHEA:11344]

Pathway: N-acetylneuraminate metabolism (amino-sugar metabolism) in Streptomyces mutabilis.
